# External stimuli response > toxic compounds > arsenic > vacuolar sequestration

Organism: Beta vulgaris subsp. vulgaris
Source: MapMan bin assignment (MapMan store resource 534)

External stimuli response > toxic compounds > arsenic > vacuolar sequestration > glutathione S-conjugate transporter (2):
bv6_153720_yppe, bv8_187450_fcak

Identifier: 26.7.2.4
Parent bin: External stimuli response > toxic compounds > arsenic
Child terms with annotated genes: External stimuli response > toxic compounds > arsenic > vacuolar sequestration > glutathione S-conjugate transporter (2)
